One subsystem of 2666183.42 (emmamglass/ProbioticsAndWomensHealth), a genome-scale metabolic model of Pseudomonas juntendi: 11 reactions and 9 genes.
The model file names no subsystems; reactions are grouped by the subsystem or pathway that their identifiers have in BiGG, VMH, KEGG or MetaCyc, so a group may be only a fragment of its pathway.
The model names genes by KEGG entries, such as ppg:PputGB1_2204. These are probably homologs, not this organism's own genes.

1. 4-fluoromuconolactone lyase (decyclizing), EC 5.5.1.1
   4-Fluoromuconolactone -> 3-Fluoro-cis,cis-muconate + H+  (cytosol)
   Genes: ppg:PputGB1_2204

2. 5-fluoromuconolactone lactonohydrolase, EC 3.1.1.45
   5-Fluoromuconolactone + H2O <-> F- + 2 H+ + Maleylacetate  (cytosol)
   Genes: llu:AKJ09_01258 or hyr:BSY239_2371 or nvn:NVIE_024180 or xba:C7S18_18470 or srub:C2R22_03425 or splu:LK06_019055

3. 4-fluoromuconolactone lactonohydrolase, EC 3.1.1.45
   H2O + 4-Fluoromuconolactone <-> 2 H+ + F- + Maleylacetate  (cytosol)
   Genes: llu:AKJ09_01258 or hyr:BSY239_2371 or nvn:NVIE_024180 or xba:C7S18_18470 or srub:C2R22_03425 or splu:LK06_019055

4. 4-fluorobenzoate,NADH:oxygen oxidoreductase (1,2-hydroxylating), EC 1.14.12.10
   4-Fluorobenzoate + NADH + O2 + H+ <-> 4-Fluorocyclohexadiene-cis,cis-1,2-diol-1-carboxylate + NAD  (cytosol)
   Genes: hoh:Hoch_5279

5. 4-Fluorocyclohexadiene-Cis,Cis-1,2-Diol-1-Carboxylate:Nad+Oxidoreductase (Decarboxylating), EC 1.3.1.25
   4-Fluorocyclohexadiene-cis,cis-1,2-diol-1-carboxylate + NAD <-> 4-Fluorocatechol + NADH + CO2  (cytosol)
   Genes: ppb:PPUBIRD1_2569

6. 5-Fluorocyclohexadiene-Cis,Cis-1,2-Diol-1-Carboxylate:Nad+Oxidoreductase (Decarboxylating), EC 1.3.1.25
   5-Fluorocyclohexadiene-cis,cis-1,2-diol-1-carboxylate + NAD <-> NADH + CO2 + 4-Fluorocatechol  (cytosol)
   Genes: ppb:PPUBIRD1_2569

7. 2-fluorobenzoate,NADH:oxygen oxidoreductase (1,2-hydroxylating), EC 1.14.12.10
   2-Fluorobenzoate + NADH + O2 + H+ <-> 2-Fluorocyclohexadiene-cis,cis-1,2-diol-1-carboxylate + NAD  (cytosol)
   Genes: hoh:Hoch_5279

8. 3-fluorobenzoate,NADH:oxygen oxidoreductase (1,2-hydroxylating), EC 1.14.12.10
   3-Fluorobenzoate + NADH + O2 + H+ <-> 3-Fluorocyclohexadiene-cis,cis-1,2-diol-1-carboxylate + NAD  (cytosol)
   Genes: hoh:Hoch_5279

9. 3-Fluorocyclohexadiene-Cis,Cis-1,2-Diol-1-Carboxylate:Nad+Oxidoreductase (Decarboxylating), EC 1.3.1.25
   3-Fluorocyclohexadiene-cis,cis-1,2-diol-1-carboxylate + NAD <-> 3-Fluorocatechol + NADH + CO2  (cytosol)
   Genes: ppb:PPUBIRD1_2569

10. 2-fluorobenzoate,NADH:oxygen oxidoreductase (1,2-hydroxylating), EC 1.14.12.10
   NADH + O2 + H+ + 2-Fluorobenzoate <-> 6-Fluorocyclohexadiene-cis,cis-1,2-diol-1-carboxylate + NAD  (cytosol)
   Genes: hoh:Hoch_5279

11. 3-fluorobenzoate,NADH:oxygen oxidoreductase (1,2-hydroxylating), EC 1.14.12.10
   NADH + O2 + H+ + 3-Fluorobenzoate <-> 5-Fluorocyclohexadiene-cis,cis-1,2-diol-1-carboxylate + NAD  (cytosol)
   Genes: hoh:Hoch_5279

Subsystem: Fluorobenzoate degradation